L-phenylalanine biosynthesis in Cellulomonas rhizosphaerae

Class: Amino-acid biosynthesis. Proteins placed by automatic annotation (unreviewed entries).

Sub-pathway: phenylpyruvate from prephenate
Step 1 of 1: prephenate dehydratase (EC 4.2.1.51). Genes: pheA (D1825_04885, A0A413RNX3)
  prephenate + H(+) = 3-phenylpyruvate + CO2 + H2O [RHEA:21648]
